# Peroxisome - Neisseria animalis
KEGG pathway naq04146
Organism: Neisseria animalis (Prokaryotes > Bacteria > Betaproteobacteria > Neisseria)
The steps and any description are KEGG's general ones. This genome's genes are matched to them by orthology.
Class: Cellular Processes > Transport and catabolism

Genes:
* D0T90_10580: fatty acid--CoA ligase [K01897; EC 6.2.1.3]
* D0T90_10645: long-chain-fatty-acid--CoA ligase [K01897; EC 6.2.1.3]
* D0T90_09410: NADP-dependent isocitrate dehydrogenase [K00031; EC 1.1.1.42]
* D0T90_02905: catalase [K03781; EC 1.11.1.6]
* D0T90_07530: superoxide dismutase [K04564; EC 1.15.1.1]
